Pathway: Lipoic acid metabolism - Phalaenopsis equestris
KEGG pathway peq00785
Organism: Phalaenopsis equestris (Eukaryotes > Plants > Monocots > Orchid family)
Derived from the reference map by orthology, which does not show that the pathway is active here.
Class: Metabolism > Metabolism of cofactors and vitamins

Pyruvate oxidation, pyruvate => acetyl-CoA (module M00307, complete in this genome)
(1) Pyruvate + Thiamin diphosphate => 2-(alpha-Hydroxyethyl)thiamine diphosphate. Pyruvate + Thiamin diphosphate <=> 2-(alpha-Hydroxyethyl)thiamine diphosphate + CO2 (R00014, EC 1.2.4.1). Catalysed by pyruvate dehydrogenase E1 component subunit alpha: 110029319, 110038179; pyruvate dehydrogenase E1 component subunit beta: 110025328, 110025672, 110037768.
(2) 2-(alpha-Hydroxyethyl)thiamine diphosphate + Enzyme N6-(lipoyl)lysine <=> [Dihydrolipoyllysine-residue acetyltransferase] S-acetyldihydrolipoyllysine + Thiamin diphosphate (R03270, EC 1.2.4.1). Catalysed by pyruvate dehydrogenase E1 component subunit alpha: 110029319, 110038179; pyruvate dehydrogenase E1 component subunit beta: 110025328, 110025672, 110037768.
(3) [Dihydrolipoyllysine-residue acetyltransferase] S-acetyldihydrolipoyllysine => Acetyl-CoA + Enzyme N6-(dihydrolipoyl)lysine. Acetyl-CoA + Enzyme N6-(dihydrolipoyl)lysine <=> CoA + [Dihydrolipoyllysine-residue acetyltransferase] S-acetyldihydrolipoyllysine (R02569, EC 2.3.1.12). Catalysed by pyruvate dehydrogenase E2 component (dihydrolipoyllysine-residue acetyltransferase): 110018158, 110023727, 110028242, 110031967.
* Alternative to steps 1-3: Pyruvate => Acetyl-CoA. Pyruvate + CoA + NAD+ <=> Acetyl-CoA + CO2 + NADH + H+ (R00209, EC 1.2.1.104). Catalysed by pyruvate dehydrogenase E1 component subunit alpha: 110029319, 110038179; pyruvate dehydrogenase E1 component subunit beta: 110025328, 110025672, 110037768; dihydrolipoyl dehydrogenase: 110023460, 110030333, 110034825, 110037608, 110039085; pyruvate dehydrogenase E2 component (dihydrolipoyllysine-residue acetyltransferase): 110018158, 110023727, 110028242, 110031967.
(4) Enzyme N6-(dihydrolipoyl)lysine <=> Enzyme N6-(lipoyl)lysine. Enzyme N6-(dihydrolipoyl)lysine + NAD+ <=> Enzyme N6-(lipoyl)lysine + NADH + H+ (R07618, EC 1.8.1.4). Catalysed by dihydrolipoyl dehydrogenase: 110023460, 110030333, 110034825, 110037608, 110039085.

Lipoic acid biosynthesis, plants and bacteria, octanoyl-ACP => dihydrolipoyl-E2/H (module M00881, complete in this genome)
(1) Octanoyl-[acp] => [Lipoyl-carrier protein E2]-N6-octanoyl-L-lysine. Octanoyl-[acp] + Lipoyl-carrier protein E2 <=> [Lipoyl-carrier protein E2]-N6-octanoyl-L-lysine + Acyl-carrier protein (R12427, EC 2.3.1.181). Catalysed by lipoyl(octanoyl) transferase: 110036290.
(2) [Lipoyl-carrier protein E2]-N6-octanoyl-L-lysine => Enzyme N6-(dihydrolipoyl)lysine. [Lipoyl-carrier protein E2]-N6-octanoyl-L-lysine + [Fe-S] cluster scaffold protein carrying a [4Fe-4S]2+ cluster + 2 S-Adenosyl-L-methionine + 2 Reduced [2Fe-2S] ferredoxin + 8 H+ <=> Enzyme N6-(dihydrolipoyl)lysine + [Fe-S] cluster scaffold protein + 2 Hydrogen sulfide + 4 Fe2+ + 2 L-Methionine + 2 5'-Deoxyadenosine + 2 Oxidized [2Fe-2S] ferredoxin (R12423, EC 2.8.1.8). Catalysed by lipoyl synthase: 110024118, 110033608.
(3) From the substrate of step 1: Octanoyl-[acp] => [Glycine cleavage system H]-N6-octanoyl-L-lysine. Octanoyl-[acp] + Glycine cleavage system H <=> [Glycine cleavage system H]-N6-octanoyl-L-lysine + Acyl-carrier protein (R12428, EC 2.3.1.181). Catalysed by lipoyl(octanoyl) transferase: 110036290; lipoyl(octanoyl) transferase 2: 110026780.
(4) [Glycine cleavage system H]-N6-octanoyl-L-lysine => Dihydrolipoylprotein. [Glycine cleavage system H]-N6-octanoyl-L-lysine + [Fe-S] cluster scaffold protein carrying a [4Fe-4S]2+ cluster + 2 S-Adenosyl-L-methionine + 2 Reduced [2Fe-2S] ferredoxin + 8 H+ <=> Dihydrolipoylprotein + [Fe-S] cluster scaffold protein + 2 Hydrogen sulfide + 4 Fe2+ + 2 L-Methionine + 2 5'-Deoxyadenosine + 2 Oxidized [2Fe-2S] ferredoxin (R12424, EC 2.8.1.8). Catalysed by lipoyl synthase: 110024118, 110033608.

Glycine cleavage system (module M00621, complete in this genome)
(1) Glycine + Lipoylprotein <=> [Protein]-S8-aminomethyldihydrolipoyllysine + CO2 (R03425, EC 1.4.4.2). Catalysed by glycine cleavage system P protein (glycine dehydrogenase): 110031439.
(2) [Protein]-S8-aminomethyldihydrolipoyllysine + Tetrahydrofolate <=> Dihydrolipoylprotein + 5,10-Methylenetetrahydrofolate + Ammonia (R04125, EC 2.1.2.10). Catalysed by glycine cleavage system T protein (aminomethyltransferase): 110034093.
(3) Dihydrolipoylprotein <=> Lipoylprotein. Dihydrolipoylprotein + NAD+ <=> Lipoylprotein + NADH + H+ (R03815, EC 1.8.1.4). Catalysed by dihydrolipoyl dehydrogenase: 110023460, 110030333, 110034825, 110037608, 110039085.
(4) From the substrate of step 2: Glycine + Tetrahydrofolate => Ammonia + 5,10-Methylenetetrahydrofolate. Glycine + Tetrahydrofolate + NAD+ <=> 5,10-Methylenetetrahydrofolate + Ammonia + CO2 + NADH + H+ (R01221, EC 1.4.1.27). Catalysed by glycine cleavage system P protein (glycine dehydrogenase): 110031439; dihydrolipoyl dehydrogenase: 110023460, 110030333, 110034825, 110037608, 110039085; glycine cleavage system T protein (aminomethyltransferase): 110034093; glycine cleavage system H protein: 110021056, 110032175.

Further reactions
* Links Enzyme N6-(dihydrolipoyl)lysine + 2-Methylpropanoyl-CoA and [Dihydrolipoyllysine-residue (2-methylpropanoyl)transferase] S-(2-methylpropanoyl)dihydrolipoyllysine. 2-Methylpropanoyl-CoA + Enzyme N6-(dihydrolipoyl)lysine <=> CoA + [Dihydrolipoyllysine-residue (2-methylpropanoyl)transferase] S-(2-methylpropanoyl)dihydrolipoyllysine (R02662, EC 2.3.1.168). Catalysed by 2-oxoisovalerate dehydrogenase E2 component (dihydrolipoyl transacylase): 110031004.
* Links Enzyme N6-(dihydrolipoyl)lysine + (S)-2-Methylbutanoyl-CoA and [Dihydrolipoyllysine-residue (2-methylpropanoyl)transferase] S-(2-methylbutanoyl)dihydrolipoyllysine. (S)-2-Methylbutanoyl-CoA + Enzyme N6-(dihydrolipoyl)lysine <=> CoA + [Dihydrolipoyllysine-residue (2-methylpropanoyl)transferase] S-(2-methylbutanoyl)dihydrolipoyllysine (R03174, EC 2.3.1.168). Catalysed by 2-oxoisovalerate dehydrogenase E2 component (dihydrolipoyl transacylase): 110031004.
* Links Enzyme N6-(dihydrolipoyl)lysine + 3-Methylbutanoyl-CoA and [Dihydrolipoyllysine-residue (2-methylpropanoyl)transferase] S-(3-methylbutanoyl)dihydrolipoyllysine. 3-Methylbutanoyl-CoA + Enzyme N6-(dihydrolipoyl)lysine <=> CoA + [Dihydrolipoyllysine-residue (2-methylpropanoyl)transferase] S-(3-methylbutanoyl)dihydrolipoyllysine (R04097, EC 2.3.1.168). Catalysed by 2-oxoisovalerate dehydrogenase E2 component (dihydrolipoyl transacylase): 110031004.
* 2-Oxoglutarate + Thiamin diphosphate => 3-Carboxy-1-hydroxypropyl-ThPP. 2-Oxoglutarate + Thiamin diphosphate <=> 3-Carboxy-1-hydroxypropyl-ThPP + CO2 (R00621, EC 1.2.4.2). Catalysed by 2-oxoglutarate dehydrogenase E1 component: 110026413.
* 3-Carboxy-1-hydroxypropyl-ThPP + Enzyme N6-(lipoyl)lysine <=> [Dihydrolipoyllysine-residue succinyltransferase] S-succinyldihydrolipoyllysine + Thiamin diphosphate (R03316, EC 1.2.4.2). Catalysed by 2-oxoglutarate dehydrogenase E1 component: 110026413.
* Links Thiamin diphosphate + 3-Methyl-2-oxobutanoic acid and 2-Methyl-1-hydroxypropyl-ThPP. 3-Methyl-2-oxobutanoic acid + Thiamin diphosphate <=> 2-Methyl-1-hydroxypropyl-ThPP + CO2 (R07599, EC 1.2.4.4). Catalysed by 2-oxoisovalerate dehydrogenase E1 component subunit alpha: 110029901; 2-oxoisovalerate dehydrogenase E1 component subunit beta: 110024247.
* Links 2-Methyl-1-hydroxypropyl-ThPP + Enzyme N6-(lipoyl)lysine and Thiamin diphosphate + [Dihydrolipoyllysine-residue (2-methylpropanoyl)transferase] S-(2-methylpropanoyl)dihydrolipoyllysine. 2-Methyl-1-hydroxypropyl-ThPP + Enzyme N6-(lipoyl)lysine <=> [Dihydrolipoyllysine-residue (2-methylpropanoyl)transferase] S-(2-methylpropanoyl)dihydrolipoyllysine + Thiamin diphosphate (R07600, EC 1.2.4.4). Catalysed by 2-oxoisovalerate dehydrogenase E1 component subunit alpha: 110029901; 2-oxoisovalerate dehydrogenase E1 component subunit beta: 110024247.
* Links Thiamin diphosphate + 4-Methyl-2-oxopentanoate and 3-Methyl-1-hydroxybutyl-ThPP. 4-Methyl-2-oxopentanoate + Thiamin diphosphate <=> 3-Methyl-1-hydroxybutyl-ThPP + CO2 (R07601, EC 1.2.4.4). Catalysed by 2-oxoisovalerate dehydrogenase E1 component subunit alpha: 110029901; 2-oxoisovalerate dehydrogenase E1 component subunit beta: 110024247.
* Links 3-Methyl-1-hydroxybutyl-ThPP + Enzyme N6-(lipoyl)lysine and Thiamin diphosphate + [Dihydrolipoyllysine-residue (2-methylpropanoyl)transferase] S-(3-methylbutanoyl)dihydrolipoyllysine. 3-Methyl-1-hydroxybutyl-ThPP + Enzyme N6-(lipoyl)lysine <=> [Dihydrolipoyllysine-residue (2-methylpropanoyl)transferase] S-(3-methylbutanoyl)dihydrolipoyllysine + Thiamin diphosphate (R07602, EC 1.2.4.4). Catalysed by 2-oxoisovalerate dehydrogenase E1 component subunit alpha: 110029901; 2-oxoisovalerate dehydrogenase E1 component subunit beta: 110024247.
* Links Thiamin diphosphate + (S)-3-Methyl-2-oxopentanoic acid and 2-Methyl-1-hydroxybutyl-ThPP. (S)-3-Methyl-2-oxopentanoic acid + Thiamin diphosphate <=> 2-Methyl-1-hydroxybutyl-ThPP + CO2 (R07603, EC 1.2.4.4). Catalysed by 2-oxoisovalerate dehydrogenase E1 component subunit alpha: 110029901; 2-oxoisovalerate dehydrogenase E1 component subunit beta: 110024247.
* Links 2-Methyl-1-hydroxybutyl-ThPP + Enzyme N6-(lipoyl)lysine and Thiamin diphosphate + [Dihydrolipoyllysine-residue (2-methylpropanoyl)transferase] S-(2-methylbutanoyl)dihydrolipoyllysine. 2-Methyl-1-hydroxybutyl-ThPP + Enzyme N6-(lipoyl)lysine <=> [Dihydrolipoyllysine-residue (2-methylpropanoyl)transferase] S-(2-methylbutanoyl)dihydrolipoyllysine + Thiamin diphosphate (R07604, EC 1.2.4.4). Catalysed by 2-oxoisovalerate dehydrogenase E1 component subunit alpha: 110029901; 2-oxoisovalerate dehydrogenase E1 component subunit beta: 110024247.
* [Dihydrolipoyllysine-residue succinyltransferase] S-glutaryldihydrolipoyllysine => Enzyme N6-(dihydrolipoyl)lysine + Glutaryl-CoA. Glutaryl-CoA + Enzyme N6-(dihydrolipoyl)lysine <=> CoA + [Dihydrolipoyllysine-residue succinyltransferase] S-glutaryldihydrolipoyllysine (R02571, EC 2.3.1.61). Catalysed by 2-oxoglutarate dehydrogenase E2 component (dihydrolipoamide succinyltransferase): 110024014.
* [Dihydrolipoyllysine-residue succinyltransferase] S-succinyldihydrolipoyllysine => Succinyl-CoA + Enzyme N6-(dihydrolipoyl)lysine. Succinyl-CoA + Enzyme N6-(dihydrolipoyl)lysine <=> CoA + [Dihydrolipoyllysine-residue succinyltransferase] S-succinyldihydrolipoyllysine (R02570, EC 2.3.1.61). Catalysed by 2-oxoglutarate dehydrogenase E2 component (dihydrolipoamide succinyltransferase): 110024014.

Modules complete in this genome
* Glycine cleavage system (M00621)
* Pyruvate oxidation, pyruvate => acetyl-CoA (M00307)
* Lipoic acid biosynthesis, plants and bacteria, octanoyl-ACP => dihydrolipoyl-E2/H (M00881)
* Lipoic acid biosynthesis, eukaryotes, octanoyl-ACP => dihydrolipoyl-H (M00882)
